A KEGG organism pathway
Organism: Streptomyces kanamyceticus (Prokaryotes > Bacteria > Actinomycetota > Streptomyces)
The steps and any description are KEGG's general ones. This genome's genes are matched to them by orthology.

Reaction sequence 1:
1. UDP => dUDP. dUDP + Thioredoxin disulfide + H2O <=> Thioredoxin + UDP (R02018, EC 1.17.4.1). Catalysed by ribonucleoside-diphosphate reductase alpha chain: CP970_11310, CP970_14405; ribonucleoside-diphosphate reductase beta chain: CP970_14410.
2. dUDP <=> dUTP. ATP + dUDP <=> ADP + dUTP (R02331, EC 2.7.4.6). Catalysed by nucleoside-diphosphate kinase: CP970_28955.
3. dUTP => dUMP. dUTP + H2O <=> dUMP + Diphosphate (R02100, EC 3.6.1.23). Catalysed by dUTP diphosphatase: CP970_10935.
4. dUMP => dTMP. 5,10-Methylenetetrahydrofolate + dUMP + NADPH + H+ <=> Tetrahydrofolate + dTMP + NADP+ (R06613, EC 2.1.1.148). Catalysed by thymidylate synthase (FAD): CP970_11665.
5. dTMP => dTDP. ATP + dTMP <=> ADP + dTDP (R02094, EC 2.7.4.9). Catalysed by dTMP kinase: CP970_19570.
6. dTDP <=> dTTP. ATP + dTDP <=> ADP + dTTP (R02093, EC 2.7.4.6). Catalysed by nucleoside-diphosphate kinase: CP970_28955.

Reaction sequence 2:
1. UMP <=> UDP. ATP + UMP <=> ADP + UDP (R00158, EC 2.7.4.22). Catalysed by uridylate kinase: CP970_12095.
2. UDP <=> UTP. ATP + UDP <=> ADP + UTP (R00156, EC 2.7.4.6). Catalysed by nucleoside-diphosphate kinase: CP970_28955.
3. UTP => CTP. ATP + UTP + Ammonia <=> ADP + Orthophosphate + CTP (R00571, EC 6.3.4.2). Catalysed by CTP synthase: CP970_34295. Alternatively: ATP + UTP + L-Glutamine + H2O <=> ADP + Orthophosphate + CTP + L-Glutamate (R00573, EC 6.3.4.2). Catalysed by CTP synthase: CP970_34295.
4. CTP <=> CDP. ATP + CDP <=> ADP + CTP (R00570, EC 2.7.4.6). Catalysed by nucleoside-diphosphate kinase: CP970_28955.

Reaction sequence 3:
1. ADP => dADP. dADP + Thioredoxin disulfide + H2O <=> Thioredoxin + ADP (R02017, EC 1.17.4.1). Catalysed by ribonucleoside-diphosphate reductase alpha chain: CP970_11310, CP970_14405; ribonucleoside-diphosphate reductase beta chain: CP970_14410.
2. dADP => dATP. ATP + dADP <=> ADP + dATP (R01137, EC 2.7.4.6). Catalysed by nucleoside-diphosphate kinase: CP970_28955.
3. New starting compound: GDP => dGDP. dGDP + Thioredoxin disulfide + H2O <=> GDP + Thioredoxin (R02019, EC 1.17.4.1). Catalysed by ribonucleoside-diphosphate reductase alpha chain: CP970_11310, CP970_14405; ribonucleoside-diphosphate reductase beta chain: CP970_14410.
4. dGDP => dGTP. ATP + dGDP <=> ADP + dGTP (R01857, EC 2.7.4.6). Catalysed by nucleoside-diphosphate kinase: CP970_28955.
5. New starting compound: CDP => dCDP. dCDP + Thioredoxin disulfide + H2O <=> Thioredoxin + CDP (R02024, EC 1.17.4.1). Catalysed by ribonucleoside-diphosphate reductase alpha chain: CP970_11310, CP970_14405; ribonucleoside-diphosphate reductase beta chain: CP970_14410.
6. dCDP <=> dCTP. ATP + dCDP <=> ADP + dCTP (R02326, EC 2.7.4.6). Catalysed by nucleoside-diphosphate kinase: CP970_28955.
7. New starting compound: UDP => dUDP. Reaction R02018 (CP970_11310, CP970_14405, CP970_14410), as in step 1 of reaction sequence 1.
8. dUDP <=> dUTP. Reaction R02331 (CP970_28955), as in step 2 of reaction sequence 1.

Reaction sequence 4:
1. L-Glutamine => Carbamoyl phosphate. 2 ATP + L-Glutamine + HCO3- + H2O <=> 2 ADP + Orthophosphate + L-Glutamate + Carbamoyl phosphate (R00575, EC 6.3.5.5). Catalysed by carbamoyl-phosphate synthase large subunit: CP970_36450; carbamoyl-phosphate synthase small subunit: CP970_36445.
2. Carbamoyl phosphate => N-Carbamoyl-L-aspartate. Carbamoyl phosphate + L-Aspartate <=> Orthophosphate + N-Carbamoyl-L-aspartate (R01397, EC 2.1.3.2). Catalysed by aspartate carbamoyltransferase catalytic subunit: CP970_36430.
3. N-Carbamoyl-L-aspartate <=> (S)-Dihydroorotate. (S)-Dihydroorotate + H2O <=> N-Carbamoyl-L-aspartate (R01993, EC 3.5.2.3). Catalysed by dihydroorotase: CP970_36435.
4. (S)-Dihydroorotate <=> Orotate. (S)-Dihydroorotate + Quinone <=> Orotate + Hydroquinone (R01868, EC 1.3.5.2). Catalysed by dihydroorotate dehydrogenase: CP970_36455.
5. Orotate + 5-Phospho-alpha-D-ribose 1-diphosphate <=> Orotidine 5'-phosphate. Orotidine 5'-phosphate + Diphosphate <=> Orotate + 5-Phospho-alpha-D-ribose 1-diphosphate (R01870, EC 2.4.2.10). Catalysed by orotate phosphoribosyltransferase: CP970_20375.
6. Orotidine 5'-phosphate => UMP. Orotidine 5'-phosphate <=> UMP + CO2 (R00965, EC 4.1.1.23). Catalysed by orotidine-5'-phosphate decarboxylase: pyrF (CP970_36460).

Reaction sequence 5 (genes listed for only part of it):
1. Uracil <=> 5,6-Dihydrouracil. Reaction R00978 or R00977. No gene is listed for this step.
2. 5,6-Dihydrouracil <=> 3-Ureidopropionate. 5,6-Dihydrouracil + H2O <=> 3-Ureidopropionate (R02269, EC 3.5.2.2). Catalysed by dihydropyrimidinase: hydA (CP970_07135).
3. 3-Ureidopropionate => beta-Alanine. 3-Ureidopropionate + H2O <=> beta-Alanine + CO2 + Ammonia (R00905, EC 3.5.1.6). Catalysed by beta-ureidopropionase: CP970_07145; beta-ureidopropionase / N-carbamoyl-L-amino-acid hydrolase: CP970_26080.
4. New starting compound: Thymine <=> (R)-5,6-Dihydrothymine. Reaction R01415 or R11026. No gene is listed for this step.
5. (R)-5,6-Dihydrothymine <=> (R)-3-Ureidoisobutyrate. (R)-5,6-Dihydrothymine + H2O <=> (R)-3-Ureidoisobutyrate (R03055, EC 3.5.2.2). Catalysed by dihydropyrimidinase: hydA.
6. (R)-3-Ureidoisobutyrate => (R)-3-Amino-2-methylpropanoate. (R)-3-Ureidoisobutyrate + H2O <=> (R)-3-Amino-2-methylpropanoate + CO2 + Ammonia (R04666, EC 3.5.1.6). Catalysed by beta-ureidopropionase: CP970_07145; beta-ureidopropionase / N-carbamoyl-L-amino-acid hydrolase: CP970_26080.

Further reactions:
- 3-Oxopropanoate => 3-Hydroxypropanoate. 3-Hydroxypropanoate + NADP+ <=> 3-Oxopropanoate + NADPH + H+ (R09289, EC 1.1.1.-). Catalysed by 3-hydroxypropanoate dehydrogenase: CP970_02750, CP970_15355, CP970_25080.
- Uracil => UMP. UMP + Diphosphate <=> Uracil + 5-Phospho-alpha-D-ribose 1-diphosphate (R00966, EC 2.4.2.9). Catalysed by uracil phosphoribosyltransferase: CP970_22265; pyrimidine operon attenuation protein / uracil phosphoribosyltransferase: pyrR (CP970_36425).
- UMP => Uridine. UMP + H2O <=> Uridine + Orthophosphate (R00963, EC 3.1.3.5). Catalysed by 5'-nucleotidase: CP970_23250; 5'-nucleotidase: CP970_27550.
- Uridine => UMP. ATP + Uridine <=> ADP + UMP (R00964, EC 2.7.1.48). Catalysed by uridine kinase: CP970_16095, CP970_42605.
- Uracil <=> Pseudouridine 5'-phosphate. Uracil + D-Ribose 5-phosphate <=> Pseudouridine 5'-phosphate + H2O (R01055, EC 4.2.1.70). Catalysed by pseudouridylate synthase: CP970_33065.
- Uridine => UMP. UTP + Uridine <=> UDP + UMP (R00967). Catalysed by uridine kinase: CP970_16095, CP970_42605.
- Uridine => UMP. GTP + Uridine <=> GDP + UMP (R00968, EC 2.7.1.48). Catalysed by uridine kinase: CP970_16095, CP970_42605.
- Uridine => UMP. ITP + Uridine <=> IDP + UMP (R00970). Catalysed by uridine kinase: CP970_16095, CP970_42605.
- Uridine <=> Uracil. Uridine + Orthophosphate <=> Uracil + alpha-D-Ribose 1-phosphate (R01876, EC 2.4.2.3). Catalysed by uridine phosphorylase: CP970_35320.
- Uridine => UMP. dGTP + Uridine <=> dGDP + UMP (R01880). Catalysed by uridine kinase: CP970_16095, CP970_42605.
- Uridine => UMP. dTTP + Uridine <=> dTDP + UMP (R02097). Catalysed by uridine kinase: CP970_16095, CP970_42605.
- Uridine => UMP. dCTP + Uridine <=> dCDP + UMP (R02327). Catalysed by uridine kinase: CP970_16095, CP970_42605.
- Uridine => UMP. dUTP + Uridine <=> dUDP + UMP (R02332). Catalysed by uridine kinase: CP970_16095, CP970_42605.
- dUMP => dUDP. ATP + dUMP <=> ADP + dUDP (R02098, EC 2.7.4.9). Catalysed by dTMP kinase: CP970_19570.
- dUMP => Deoxyuridine. dUMP + H2O <=> Deoxyuridine + Orthophosphate (R02102, EC 3.1.3.5). Catalysed by 5'-nucleotidase: CP970_23250; 5'-nucleotidase: CP970_27550.
- Deoxyuridine <=> Uracil. Deoxyuridine + Orthophosphate <=> Uracil + 2-Deoxy-D-ribose 1-phosphate (R02484, EC 2.4.2.3, 2.4.2.4). Catalysed by uridine phosphorylase: CP970_35320; thymidine phosphorylase: CP970_16175.
- dTMP => Thymidine. dTMP + H2O <=> Thymidine + Orthophosphate (R01569, EC 3.1.3.5). Catalysed by 5'-nucleotidase: CP970_23250; 5'-nucleotidase: CP970_27550.
- Thymidine <=> Thymine + 2-Deoxy-D-ribose 1-phosphate. Thymidine + Orthophosphate <=> Thymine + 2-Deoxy-D-ribose 1-phosphate (R01570, EC 2.4.2.4). Catalysed by thymidine phosphorylase: CP970_16175.
- dTTP => dTMP. dTTP + H2O <=> dTMP + Diphosphate (R11323, EC 3.6.1.-). Catalysed by nucleoside triphosphate pyrophosphatase: CP970_15990.
- UTP => UMP. UTP + H2O <=> UMP + Diphosphate (R00662, EC 3.6.1.-). Catalysed by nucleoside triphosphate pyrophosphatase: CP970_15990.
- CTP => CMP. CTP + H2O <=> CMP + Diphosphate (R00515, EC 3.6.1.-). Catalysed by nucleoside triphosphate pyrophosphatase: CP970_15990.
- Cytosine => Uracil. Cytosine + H2O <=> Uracil + Ammonia (R00974, EC 3.5.4.1). Catalysed by cytosine/creatinine deaminase: CP970_17540.
- Cytidine => CMP. ATP + Cytidine <=> ADP + CMP (R00513, EC 2.7.1.48). Catalysed by uridine kinase: CP970_16095, CP970_42605.
- CMP => Cytidine. CMP + H2O <=> Cytidine + Orthophosphate (R00511, EC 3.1.3.5). Catalysed by 5'-nucleotidase: CP970_23250; 5'-nucleotidase: CP970_27550.
- Cytidine => CMP. UTP + Cytidine <=> UDP + CMP (R00516). Catalysed by uridine kinase: CP970_16095, CP970_42605.
- CMP <=> CDP. ATP + CMP <=> ADP + CDP (R00512, EC 2.7.4.25). Catalysed by CMP/dCMP kinase: CP970_34385.
- dCMP => Deoxycytidine. dCMP + H2O <=> Deoxycytidine + Orthophosphate (R01664, EC 3.1.3.5). Catalysed by 5'-nucleotidase: CP970_23250; 5'-nucleotidase: CP970_27550.
- dCMP <=> dCDP. ATP + dCMP <=> ADP + dCDP (R01665, EC 2.7.4.25). Catalysed by CMP/dCMP kinase: CP970_34385.
- 2'-Deoxy-5-hydroxymethylcytidine-5'-diphosphate => 2'-Deoxy-5-hydroxymethylcytidine-5'-triphosphate. 2'-Deoxy-5-hydroxymethylcytidine-5'-diphosphate + ATP <=> 2'-Deoxy-5-hydroxymethylcytidine-5'-triphosphate + ADP (R00139, EC 2.7.4.6). Catalysed by nucleoside-diphosphate kinase: CP970_28955.
- Deoxycytidine => Deoxyuridine. Deoxycytidine + H2O <=> Deoxyuridine + Ammonia (R02485, EC 3.5.4.5). Catalysed by cytidine deaminase: CP970_16180.
- dCTP => dUTP. dCTP + H2O <=> dUTP + Ammonia (R02325, EC 3.5.4.13). Catalysed by dCTP deaminase: CP970_20560.
- Cytidine => CMP. GTP + Cytidine <=> GDP + CMP (R00517, EC 2.7.1.48). Catalysed by uridine kinase: CP970_16095, CP970_42605.
- Cytidine => CMP. dATP + Cytidine <=> dADP + CMP (R01548). Catalysed by uridine kinase: CP970_16095, CP970_42605.
- Cytidine => Uridine. Cytidine + H2O <=> Uridine + Ammonia (R01878, EC 3.5.4.5). Catalysed by cytidine deaminase: CP970_16180.
- Cytidine => CMP. dGTP + Cytidine <=> dGDP + CMP (R02091). Catalysed by uridine kinase: CP970_16095, CP970_42605.
- Cytidine => CMP. dCTP + Cytidine <=> dCDP + CMP (R02371). Catalysed by uridine kinase: CP970_16095, CP970_42605.
- Cytidine => CMP. dUTP + Cytidine <=> dUDP + CMP (R02372). Catalysed by uridine kinase: CP970_16095, CP970_42605.
- 5-Methylcytosine => Thymine. 5-Methylcytosine + H2O <=> Thymine + Ammonia (R01411, EC 3.5.4.1). Catalysed by cytosine/creatinine deaminase: CP970_17540.
- 2',3'-Cyclic UMP => 3'-UMP. 2',3'-Cyclic UMP + H2O <=> 3'-UMP (R03538, EC 3.1.4.16). Catalysed by 2',3'-cyclic-nucleotide 2'-phosphodiesterase / 3'-nucleotidase: CP970_32705.
- 3'-UMP => Uridine. 3'-UMP + H2O <=> Uridine + Orthophosphate (R01877, EC 3.1.3.6). Catalysed by 2',3'-cyclic-nucleotide 2'-phosphodiesterase / 3'-nucleotidase: CP970_32705.
- 2',3'-Cyclic CMP => 3'-CMP. 2',3'-Cyclic CMP + H2O <=> 3'-CMP (R03929, EC 3.1.4.16). Catalysed by 2',3'-cyclic-nucleotide 2'-phosphodiesterase / 3'-nucleotidase: CP970_32705.
- 3'-CMP => Cytidine. 3'-CMP + H2O <=> Cytidine + Orthophosphate (R02370, EC 3.1.3.6). Catalysed by 2',3'-cyclic-nucleotide 2'-phosphodiesterase / 3'-nucleotidase: CP970_32705.

This pathway is Pyrimidine metabolism - Streptomyces kanamyceticus.
KEGG pathway ska00240
Class: Metabolism > Nucleotide metabolism

Modules complete in this genome:
- Pyrimidine ribonucleotide biosynthesis, UMP => UDP/UTP,CDP/CTP (M00052)
- Deoxyribonucleotide biosynthesis, ADP/GDP/CDP/UDP => dATP/dGTP/dCTP/dUTP (M00053)
- Pyrimidine deoxyribonucleotide biosynthesis, UDP => dTTP (M00938)
